Type IVB secretion/DNA transfer system in Geminicoccaceae bacterium SCSIO 64248

Genome GCA_029814805.1 (Alphaproteobacteria); 1 of 7 orthologous groups present.

- DotG, Type IVB secretion/DNA transfer system protein DotG/IcmE, contains pentapeptide repeats (COG1357): P4R82_03355 (WGF88985.1, 210 aa), P4R82_12925 (WGF86369.1, 251 aa)
Not found in this genome: DotC (COG6034), DotD (COG6035), DotE (COG6036), DotF (COG6037), DotH (COG6038), DotN (COG6039)
